MapMan bin: Vesicle trafficking > post-Golgi trafficking > clathrin coated vesicle (CCV) machinery > AP-1 trans-Golgi network cargo adaptor complex > large subunit beta (AP1/2B)
Species: Calamus simplicifolius
Database: MapMan bin assignment (PLAZA 5.0)
Identifier: 22.3.1.2.2
Parent bin: Vesicle trafficking > post-Golgi trafficking > clathrin coated vesicle (CCV) machinery > AP-1 trans-Golgi network cargo adaptor complex

Genes assigned to this bin (2):
- CALSI_Maker00012822
- CALSI_Maker00013334
